Sec pathway in Candidatus Saccharibacteria bacterium oral taxon 955 PM004

Genome GCA_005697055.1 (Other_Bacteria); 5 of 9 orthologous groups present.

- SecA, Preprotein translocase subunit SecA (COG0653): FBF33_01040 (QCT39665.1, 876 aa)
- SecE, Preprotein translocase subunit SecE (COG0690): FBF33_01865 (QCT39820.1, 140 aa)
- SecG, Protein translocase subunit SecG (COG1314): FBF33_03045 (QCT40029.1, 77 aa)
- SecY, Preprotein translocase subunit SecY (COG0201): FBF33_02050 (QCT39853.1, 468 aa)
- YidC, Membrane protein insertase Oxa1/YidC/SpoIIIJ (COG0706): FBF33_04365 (QCT40267.1, 309 aa)
Not found in this genome: SecB (COG1952), Srp (COG0541), FtsY (COG0552), Oxa1 (COG1422)
